Organism: Flavobacterium beibuense. Proteins placed by automatic annotation (unreviewed entries).

Sub-pathway: L-alanine and anthranilate from L-kynurenine
Step 1 of 1: kynureninase (EC 3.7.1.3). Genes: kynU (NU09_1780, A0A444WC90)
  L-kynurenine + H2O = anthranilate + L-alanine + H(+) [RHEA:16813]
  3-hydroxy-L-kynurenine + H2O = 3-hydroxyanthranilate + L-alanine + H(+) [RHEA:25143]

Pathway: L-kynurenine degradation (amino-acid degradation) in Flavobacterium beibuense.
